FMN biosynthesis in Faecalicoccus pleomorphus

Class: Cofactor biosynthesis. Proteins placed by automatic annotation (unreviewed entries).

Sub-pathway: FMN from riboflavin (ATP route)
Step 1 of 1: riboflavin kinase (EC 2.7.1.26); FAD synthase (EC 2.7.7.2). Genes: ribF (NCTC11087_00548, A0A380LII9)
  riboflavin + ATP = FMN + ADP + H(+) [RHEA:14357]
  FMN + ATP + H(+) = FAD + diphosphate [RHEA:17237]
